[NiFe] hydrogenase maturation in Mycolicibacterium smegmatis MC2 155

Class: Protein modification. Proteins placed by automatic annotation (unreviewed entries).

Member. Genes: hypF (MSMEG_2273, A0QUN7), hypF (MSMEG_2711, A0QVV7)
  C-terminal L-cysteinyl-[HypE protein] + carbamoyl phosphate + ATP + H2O = C-terminal S-carboxamide-L-cysteinyl-[HypE protein] + AMP + phosphate + diphosphate + H(+) [RHEA:55636]
